Homologous recombination - Providencia rettgeri
KEGG pathway prg03440
Organism: Providencia rettgeri (Prokaryotes > Bacteria > Enterobacteria > Providencia)
Projected from a reference pathway through KEGG orthologs, so not all of it need apply to this organism.
Class: Genetic Information Processing > Replication and repair

Homologous recombination (HR) is essential for the accurate repair of DNA double-strand breaks (DSBs), potentially lethal lesions. HR takes place in the late S-G2 phase of the cell cycle and involves the generation of a single-stranded region of DNA, followed by strand invasion, formation of a Holliday junction, DNA synthesis using the intact strand as a template, branch migration and resolution. It is investigated that RecA/Rad51 family proteins play a central role. The breast cancer susceptibility protein Brca2 and the RecQ helicase BLM (Bloom syndrome mutated) are tumor suppressors that maintain genome integrity, at least in part, through HR.

Genes:
* recJ (RB151_029960): Single-stranded-DNA-specific exonuclease RecJ [K07462; EC 3.1.-.-]
* ssb_1 (RB151_005430): Single-stranded DNA-binding protein [K03111]
* ssb_2 (RB151_016610): Single-stranded DNA-binding protein [K03111]
* ssb_3 (RB151_017990): Single-stranded DNA-binding protein [K03111]
* ssb_4 (RB151_032680): Single-stranded DNA-binding protein [K03111]
* recF_1 (RB151_000030): DNA replication and repair protein RecF [K03629]
* recO (RB151_028500): DNA repair protein RecO [K03584]
* recR (RB151_033800): Recombination protein RecR [K06187]
* RB151_009960: recombinase A [K03553]
* polA (RB151_003560): DNA polymerase I [K02335; EC 2.7.7.7]
* ruvA (RB151_020900): Holliday junction ATP-dependent DNA helicase RuvA [K03550]
* ruvB (RB151_020910): Holliday junction ATP-dependent DNA helicase RuvB [K03551; EC 5.6.2.4]
* ruvC (RB151_020890): Crossover junction endodeoxyribonuclease RuvC [K01159; EC 3.1.21.10]
* recG (RB151_003140): ATP-dependent DNA helicase RecG [K03655; EC 5.6.2.4]
* recB (RB151_035770): RecBCD enzyme subunit RecB [K03582; EC 3.1.11.5]
* recC (RB151_035790): RecBCD enzyme subunit RecC [K03583; EC 3.1.11.5]
* recD2_1 (RB151_012140): ATP-dependent RecD-like DNA helicase [K03581; EC 3.1.11.5]
* recD2_2 (RB151_015880): ATP-dependent RecD-like DNA helicase [K03581; EC 3.1.11.5]
* recD2_3 (RB151_018150): ATP-dependent RecD-like DNA helicase [K03581; EC 3.1.11.5]
* recD (RB151_035760): RecBCD enzyme subunit RecD [K03581; EC 3.1.11.5]
* dnaE (RB151_035330): DNA polymerase III subunit alpha [K02337; EC 2.7.7.7]
* dnaN (RB151_000020): DNA polymerase III subunit beta [K02338; EC 2.7.7.7]
* dnaX (RB151_033820): DNA polymerase III subunit tau [K02343; EC 2.7.7.7]
* holA (RB151_010620): DNA polymerase III subunit delta [K02340; EC 2.7.7.7]
* holB (RB151_025510): DNA polymerase III subunit delta' [K02341; EC 2.7.7.7]
* dnaQ (RB151_007780): DNA polymerase III subunit epsilon [K02342; EC 2.7.7.7]
* holE (RB151_024120): DNA polymerase III subunit theta [K02345; EC 2.7.7.7]
* holC (RB151_040550): DNA polymerase III subunit chi [K02339; EC 2.7.7.7]
* holD (RB151_006180): DNA polymerase III subunit psi [K02344; EC 2.7.7.7]
* priA (RB151_043250): Primosomal protein N' [K04066; EC 5.6.2.4]
* priC (RB151_033840): Primosomal replication protein N'' [K04067]
